A KEGG organism pathway
Organism: Ottowia sp. oral taxon 894 (Prokaryotes > Bacteria > Betaproteobacteria > Ottowia)
Projected from a reference pathway through KEGG orthologs, so not all of it need apply to this organism.

Reactions
  L-Aspartate => 4-Phospho-L-aspartate. ATP + L-Aspartate <=> ADP + 4-Phospho-L-aspartate (R00480, EC 2.7.2.4). Catalysed by aspartate kinase: ADJ79_11050.
  Sulfate => Adenylyl sulfate. ATP + Sulfate <=> Diphosphate + Adenylyl sulfate (R00529, EC 2.7.7.4). Catalysed by sulfate adenylyltransferase subunit 1: ADJ79_03375; sulfate adenylyltransferase subunit 2: ADJ79_03370.
  Pyruvate + L-Aspartate 4-semialdehyde => (2S,4S)-4-Hydroxy-2,3,4,5-tetrahydrodipicolinate. L-Aspartate 4-semialdehyde + Pyruvate <=> (2S,4S)-4-Hydroxy-2,3,4,5-tetrahydrodipicolinate + H2O (R10147, EC 4.3.3.7). Catalysed by 4-hydroxy-tetrahydrodipicolinate synthase: ADJ79_11875.
  (2S,4S)-4-Hydroxy-2,3,4,5-tetrahydrodipicolinate => 2,3,4,5-Tetrahydrodipicolinate. 2,3,4,5-Tetrahydrodipicolinate + NAD+ + H2O <=> (2S,4S)-4-Hydroxy-2,3,4,5-tetrahydrodipicolinate + NADH + H+ (R04198, EC 1.17.1.8). Catalysed by 4-hydroxy-tetrahydrodipicolinate reductase: ADJ79_04150.
  (2S,4S)-4-Hydroxy-2,3,4,5-tetrahydrodipicolinate => 2,3,4,5-Tetrahydrodipicolinate. 2,3,4,5-Tetrahydrodipicolinate + NADP+ + H2O <=> (2S,4S)-4-Hydroxy-2,3,4,5-tetrahydrodipicolinate + NADPH + H+ (R04199, EC 1.17.1.8). Catalysed by 4-hydroxy-tetrahydrodipicolinate reductase: ADJ79_04150.

Other genes on the map
  ADJ79_01760: aspartate-semialdehyde dehydrogenase [K00133; EC 1.2.1.11]

This pathway is Monobactam biosynthesis - Ottowia sp. oral taxon 894.
KEGG pathway oto00261
Class: Metabolism > Biosynthesis of other secondary metabolites
